EMBL GEMs Thermodesulfatator indicus DSM 15286: Alanine and Aspartate Metabolism
Organism: Thermodesulfatator indicus DSM 15286
7 reactions and 10 genes.
The model file names no subsystems; reactions are grouped by the subsystem or pathway that their identifiers have in BiGG, VMH, KEGG or MetaCyc, so a group may be only a fragment of its pathway.

1. Alanine racemase (ALAR), EC 5.1.1.1
   L-Alanine <-> D-Alanine  (cytosol)
   Genes: WP_013907857.1

2. L-alanine transaminase (ALATA_L), EC 2.6.1.2
   2-Oxoglutarate + L-Alanine <-> L-Glutamate + Pyruvate  (cytosol)
   Genes: WP_013906675.1 or WP_013907377.1

3. Aspartate transaminase (ASPTA), EC 2.6.1.1
   2-Oxoglutarate + L-Aspartate <-> L-Glutamate + Oxaloacetate  (cytosol)
   Genes: WP_013906675.1 or WP_013907377.1 or WP_013907985.1 or WP_013908796.1

4. E L-alanine-alpha-keto acid aminotransferase (ASPTA6), EC 2.6.1.12
   L-Alanine + Oxaloacetate <-> L-Aspartate + Pyruvate  (cytosol)
   Genes: WP_013907475.1

5. Asparagine synthase (glutamine-hydrolysing) (ASNS1), EC 6.3.5.4
   L-Aspartate + ATP + L-Glutamine + H2O -> AMP + L-Asparagine + L-Glutamate + H+ + Diphosphate  (cytosol)
   Genes: WP_013907334.1 or WP_013908335.1

6. L-aspartate oxidase (ASPO1), EC 1.4.3.2
   L-Aspartate + H2O + O2 -> Hydrogen peroxide + Ammonium + Oxaloacetate  (cytosol)
   Genes: WP_013906833.1

7. L-aspartase (ASPT), EC 4.3.1.1
   L-Aspartate -> Fumarate + Ammonium  (cytosol)
   Genes: WP_013907118.1